L-leucine biosynthesis in Compostibacillus humi

Class: Amino-acid biosynthesis. Proteins placed by automatic annotation (unreviewed entries).

Sub-pathway: L-leucine from 3-methyl-2-oxobutanoate
Step 1 of 4: 2-isopropylmalate synthase (EC 2.3.3.13). Genes: leuA (GCM10010978_07150, A0A8J3EIJ1)
  3-methyl-2-oxobutanoate + acetyl-CoA + H2O = (2S)-2-isopropylmalate + CoA + H(+) [RHEA:21524]
Step 2 of 4: 3-isopropylmalate dehydratase (EC 4.2.1.33). Genes: leuD (GCM10010978_07180, A0A8J2ZQU2), leuC (GCM10010978_07170, A0A8J3EJ52)
  (2R,3S)-3-isopropylmalate = (2S)-2-isopropylmalate [RHEA:32287]
Step 3 of 4: 3-isopropylmalate dehydrogenase (EC 1.1.1.85). Genes: leuB (GCM10010978_07160, A0A8J3EK96)
  (2R,3S)-3-isopropylmalate + NAD(+) = 4-methyl-2-oxopentanoate + CO2 + NADH [RHEA:32271]
Step 4 of 4: branched-chain-amino-acid transaminase (EC 2.6.1.42). Genes: ilvK (GCM10010978_07060, A0A8J2ZQZ8)
  L-isoleucine + 2-oxoglutarate = (S)-3-methyl-2-oxopentanoate + L-glutamate [RHEA:24801]
  L-valine + 2-oxoglutarate = 3-methyl-2-oxobutanoate + L-glutamate [RHEA:24813]
  L-leucine + 2-oxoglutarate = 4-methyl-2-oxopentanoate + L-glutamate [RHEA:18321]
